Ubiquinone biosynthesis in Providencia stuartii MRSN 2154

Genome GCF_000259175.1 (Gammaproteobacteria); 7 of 9 orthologous groups present.

- UbiC, Chorismate lyase (COG3161; EC 4.1.3.40): S70_RS08230 (WP_004925912.1, 168 aa)
- UbiA, 4-hydroxybenzoate polyprenyltransferase (COG0382; EC 2.5.1.39): S70_RS08225 (WP_169342289.1, 284 aa)
- UbiD, 3-polyprenyl-4-hydroxybenzoate decarboxylase catalytic subunit (COG0043; EC 4.1.1.98): S70_RS07580 (WP_014656859.1, 490 aa)
- UbiX, 3-polyprenyl-4-hydroxybenzoate decarboxylase partner subunit (COG0163; EC 2.5.1.129): S70_RS02435 (WP_004921169.1, 190 aa)
- UbiH, 2-polyprenyl-6-methoxyphenol hydroxylase (COG0654; EC 1.14.13.240): S70_RS03520 (WP_014656390.1, 409 aa), S70_RS03525 (WP_004921732.1, 392 aa), S70_RS15160 (WP_014657726.1, 395 aa)
- AarF, Probable protein kinase of UbiI (COG0661): S70_RS07610 (WP_004924714.1, 544 aa)
- UbiG, 2-polyprenyl-6-hydroxyphenol methylase (COG2227; EC 2.1.1.222): S70_RS02200 (WP_004921073.1, 240 aa)
Not found in this genome: COQ7 (COG2941), COQ4 (COG5031)
